Monobactam biosynthesis - Shewanella putrefaciens CN-32
KEGG pathway spc00261
Organism: Shewanella putrefaciens CN-32 (Prokaryotes > Bacteria > other Gammaproteobacteria > Shewanella)
Projected from a reference pathway through KEGG orthologs, so not all of it need apply to this organism.
Class: Metabolism > Biosynthesis of other secondary metabolites

Reactions
- L-Aspartate => 4-Phospho-L-aspartate. ATP + L-Aspartate <=> ADP + 4-Phospho-L-aspartate (R00480, EC 2.7.2.4). Catalysed by aspartate kinase: Sputcn32_0680, Sputcn32_2744; bifunctional aspartokinase / homoserine dehydrogenase 1: Sputcn32_2735; bifunctional aspartokinase / homoserine dehydrogenase 2: Sputcn32_0617.
- Sulfate => Adenylyl sulfate. ATP + Sulfate <=> Diphosphate + Adenylyl sulfate (R00529, EC 2.7.7.4). Catalysed by sulfate adenylyltransferase subunit 1: Sputcn32_3042; sulfate adenylyltransferase subunit 2: Sputcn32_3043.
- Pyruvate + L-Aspartate 4-semialdehyde => (2S,4S)-4-Hydroxy-2,3,4,5-tetrahydrodipicolinate. L-Aspartate 4-semialdehyde + Pyruvate <=> (2S,4S)-4-Hydroxy-2,3,4,5-tetrahydrodipicolinate + H2O (R10147, EC 4.3.3.7). Catalysed by 4-hydroxy-tetrahydrodipicolinate synthase: Sputcn32_1702.
- (2S,4S)-4-Hydroxy-2,3,4,5-tetrahydrodipicolinate => 2,3,4,5-Tetrahydrodipicolinate. 2,3,4,5-Tetrahydrodipicolinate + NAD+ + H2O <=> (2S,4S)-4-Hydroxy-2,3,4,5-tetrahydrodipicolinate + NADH + H+ (R04198, EC 1.17.1.8). Catalysed by 4-hydroxy-tetrahydrodipicolinate reductase: Sputcn32_2941.
- (2S,4S)-4-Hydroxy-2,3,4,5-tetrahydrodipicolinate => 2,3,4,5-Tetrahydrodipicolinate. 2,3,4,5-Tetrahydrodipicolinate + NADP+ + H2O <=> (2S,4S)-4-Hydroxy-2,3,4,5-tetrahydrodipicolinate + NADPH + H+ (R04199, EC 1.17.1.8). Catalysed by 4-hydroxy-tetrahydrodipicolinate reductase: Sputcn32_2941.

Other genes on the map
- Sputcn32_2443: aspartate semialdehyde dehydrogenase [K00133; EC 1.2.1.11]
